Solute transport > carrier-mediated transport > DMT superfamily > NST-TPT group > UTR1/5 nucleotide sugar transporter
Galdieria sulphuraria, MapMan bin assignment (Mercator4 X4, Ensembl Plants 39)

Identifier: 24.2.1.1.5
Parent bin: Solute transport > carrier-mediated transport > DMT superfamily > NST-TPT group

Genes assigned to this bin (1):
- Gasu_62960 (nucleotide-sugar transporter, DMT family)
